Glycerol degradation via glycerol kinase pathway in Anaerobacillus alkalidiazotrophicus

Class: Polyol metabolism. Proteins placed by automatic annotation (unreviewed entries).

Sub-pathway: sn-glycerol 3-phosphate from glycerol
Step 1 of 1: glycerol kinase (EC 2.7.1.30). Genes: glpK (BKP45_01180, A0A1S2M9K3)
  glycerol + ATP = sn-glycerol 3-phosphate + ADP + H(+) [RHEA:21644]

Sub-pathway: glycerone phosphate from sn-glycerol 3-phosphate (anaerobic route)
Step 1 of 1: glycerol-3-phosphate dehydrogenase (EC 1.1.5.3). Genes: BKP45_08385 (A0A1S2M8G7), BKP45_01175 (A0A1S2MC60)
  a quinone + sn-glycerol 3-phosphate = dihydroxyacetone phosphate + a quinol [RHEA:18977]
